Vesicle trafficking > endocytic trafficking > Retromer-mediated protein recycling > Retromer complex > component VPS35
Triticum turgidum, MapMan bin assignment (PLAZA 5.0)

Identifier: 22.4.2.1.1
Parent bin: Vesicle trafficking > endocytic trafficking > Retromer-mediated protein recycling > Retromer complex

Genes assigned to this bin (2):
- TRITD5Bv1G219730
- TRITD5Av1G222130
